NAD(+) biosynthesis in Prevotella bivia DSM 20514

Class: Cofactor biosynthesis. Proteins placed by automatic annotation (unreviewed entries).

Sub-pathway: iminoaspartate from L-aspartate (oxidase route)
Step 1 of 1: L-aspartate oxidase (EC 1.4.3.16). Genes: PrebiDRAFT_1528 (I4ZAI7)
  L-aspartate + O2 = iminosuccinate + H2O2 [RHEA:25876]

Sub-pathway: nicotinate D-ribonucleotide from nicotinate
Step 1 of 1: nicotinate phosphoribosyltransferase (EC 6.3.4.21). Genes: PrebiDRAFT_0117 (I4Z6S0)
  5-phospho-alpha-D-ribose 1-diphosphate + nicotinate + ATP + H2O = nicotinate beta-D-ribonucleotide + ADP + phosphate + diphosphate [RHEA:36163]

Sub-pathway: quinolinate from iminoaspartate
Step 1 of 1: quinolinate synthase (EC 2.5.1.72). Genes: nadA (PrebiDRAFT_1527, I4ZAI6)
  iminosuccinate + dihydroxyacetone phosphate = quinolinate + phosphate + 2 H2O + H(+) [RHEA:25888]

Sub-pathway: nicotinate D-ribonucleotide from quinolinate
Step 1 of 1: nicotinate-nucleotide diphosphorylase (carboxylating) (EC 2.4.2.19). Genes: PrebiDRAFT_1526 (I4ZAI5)
  nicotinate beta-D-ribonucleotide + CO2 + diphosphate = quinolinate + 5-phospho-alpha-D-ribose 1-diphosphate + 2 H(+) [RHEA:12733]

Sub-pathway: deamido-NAD(+) from nicotinate D-ribonucleotide
Step 1 of 1: nicotinate-nucleotide adenylyltransferase (EC 2.7.7.18). Genes: nadD (PrebiDRAFT_0913, I4Z8V8)
  nicotinate beta-D-ribonucleotide + ATP + H(+) = deamido-NAD(+) + diphosphate [RHEA:22860]

Sub-pathway: NAD(+) from deamido-NAD(+) (L-Gln route)
Step 1 of 1: NAD(+) synthase (glutamine-hydrolyzing) (EC 6.3.5.1). Genes: nadE (PrebiDRAFT_1893, I4ZBH9)
  deamido-NAD(+) + L-glutamine + ATP + H2O = L-glutamate + AMP + diphosphate + NAD(+) + H(+) [RHEA:24384]
